Path2Models BMID000000142533: Biosynthesis of vancomycin group antibiotics
Organism: Gloeocapsa sp. PCC 7428
1 reaction and 2 genes.
The model assigns no subsystems; reactions are grouped by the KEGG pathway of their KEGG reaction, so a group may be only a fragment of its pathway. Arrows are two-way because the pipeline did not curate directions.

reaction | equation | compartment | EC | gene rule | PMID
MNXR5009_i: dTDPglucose 4,6-hydro-lyase | H2O + dTDP-4-dehydro-6-deoxy-alpha-D-glucose <-> dTDP-alpha-D-glucose | intracellular | 4.2.1.46 | Glo7428_3378 or Glo7428_3993 | -

Genes: Glo7428_3378, Glo7428_3993